Glycosylphosphatidylinositol-anchor biosynthesis in Chlorella variabilis

Class: Glycolipid biosynthesis. Proteins placed by automatic annotation (unreviewed entries).

Other members. Genes: CHLNCDRAFT_33970 (E1Z3W5), CHLNCDRAFT_34727 (E1Z9C4), CHLNCDRAFT_144368 (E1ZBA3), CHLNCDRAFT_144445 (E1ZBG4), CHLNCDRAFT_26127 (E1ZM44), CHLNCDRAFT_141767 (E1ZTJ9)
